Amino acid metabolism > biosynthesis > aspartate family > aspartate-derived amino acids > methionine > transsulfuration pathway
Triticum turgidum, MapMan bin assignment (PLAZA 5.0)

Identifier: 4.1.2.2.6.1
Parent bin: Amino acid metabolism > biosynthesis > aspartate family > aspartate-derived amino acids > methionine
Child terms with annotated genes: Amino acid metabolism > biosynthesis > aspartate family > aspartate-derived amino acids > methionine > transsulfuration pathway > cystathionine gamma-synthase (6); Amino acid metabolism > biosynthesis > aspartate family > aspartate-derived amino acids > methionine > transsulfuration pathway > cystathionine beta-lyase (2)

Amino acid metabolism > biosynthesis > aspartate family > aspartate-derived amino acids > methionine > transsulfuration pathway > cystathionine gamma-synthase (6):
TRITD2Bv1G016960 TRITD2Bv1G017040 TRITD2Bv1G016970 TRITD2Av1G012120 TRITD4Bv1G095730 TRITD4Av1G109580

Amino acid metabolism > biosynthesis > aspartate family > aspartate-derived amino acids > methionine > transsulfuration pathway > cystathionine beta-lyase (2):
TRITD7Bv1G014850, TRITD7Av1G041220
